Valine, leucine and isoleucine biosynthesis - Mycobacterium antarcticum
KEGG pathway myq00290
Organism: Mycobacterium antarcticum (Prokaryotes > Bacteria > Actinomycetota > Mycolicibacterium)
The steps and any description are KEGG's general ones. This genome's genes are matched to them by orthology.
Only part of this genome's gene assignments is listed here.
Class: Metabolism > Amino acid metabolism

Valine/isoleucine biosynthesis, pyruvate => valine / 2-oxobutanoate => isoleucine (module M00019, complete in this genome):
(1) Pyruvate => (S)-2-Acetolactate. (S)-2-Acetolactate + CO2 <=> 2 Pyruvate (R00226, EC 2.2.1.6). Catalysed by acetolactate synthase I/III small subunit: ilvH (TUM20985_37570).
(2) (S)-2-Acetolactate <=> 3-Hydroxy-3-methyl-2-oxobutanoic acid (R05071, EC 1.1.1.86). Catalysed by ketol-acid reductoisomerase: ilvC (TUM20985_37560).
(3) 3-Hydroxy-3-methyl-2-oxobutanoic acid <=> (R)-2,3-Dihydroxy-3-methylbutanoate. (R)-2,3-Dihydroxy-3-methylbutanoate + NADP+ <=> 3-Hydroxy-3-methyl-2-oxobutanoic acid + NADPH + H+ (R04440, EC 1.1.1.86). Catalysed by ketol-acid reductoisomerase: ilvC.
- Alternative to steps 2-3: (S)-2-Acetolactate => (R)-2,3-Dihydroxy-3-methylbutanoate. (R)-2,3-Dihydroxy-3-methylbutanoate + NADP+ <=> (S)-2-Acetolactate + NADPH + H+ (R04439, EC 1.1.1.86). Catalysed by ketol-acid reductoisomerase: ilvC.
(4) (R)-2,3-Dihydroxy-3-methylbutanoate => 3-Methyl-2-oxobutanoic acid. (R)-2,3-Dihydroxy-3-methylbutanoate <=> 3-Methyl-2-oxobutanoic acid + H2O (R04441, EC 4.2.1.9). Catalysed by dihydroxy-acid dehydratase: ilvD (TUM20985_54470).
(5) 3-Methyl-2-oxobutanoic acid => L-Valine. Reaction R01214.
(6) New starting compound: 2-Oxobutanoate => (S)-2-Aceto-2-hydroxybutanoate. Pyruvate + 2-Oxobutanoate <=> (S)-2-Aceto-2-hydroxybutanoate + CO2 (R08648, EC 2.2.1.6). Catalysed by acetolactate synthase I/III small subunit: ilvH.
(7) (S)-2-Aceto-2-hydroxybutanoate <=> (R)-3-Hydroxy-3-methyl-2-oxopentanoate (R05069, EC 1.1.1.86). Catalysed by ketol-acid reductoisomerase: ilvC.
(8) (R)-3-Hydroxy-3-methyl-2-oxopentanoate <=> (R)-2,3-Dihydroxy-3-methylpentanoate. (R)-2,3-Dihydroxy-3-methylpentanoate + NADP+ <=> (R)-3-Hydroxy-3-methyl-2-oxopentanoate + NADPH + H+ (R05068, EC 1.1.1.86). Catalysed by ketol-acid reductoisomerase: ilvC.
(9) (R)-2,3-Dihydroxy-3-methylpentanoate => (S)-3-Methyl-2-oxopentanoic acid. (R)-2,3-Dihydroxy-3-methylpentanoate <=> (S)-3-Methyl-2-oxopentanoic acid + H2O (R05070, EC 4.2.1.9). Catalysed by dihydroxy-acid dehydratase: ilvD.
(10) (S)-3-Methyl-2-oxopentanoic acid => L-Isoleucine. Reaction R02199.

Leucine biosynthesis, 2-oxoisovalerate => 2-oxoisocaproate (module M00432, complete in this genome):
(1) 3-Methyl-2-oxobutanoic acid + Acetyl-CoA => alpha-Isopropylmalate. alpha-Isopropylmalate + CoA <=> Acetyl-CoA + 3-Methyl-2-oxobutanoic acid + H2O (R01213, EC 2.3.3.13). Catalysed by 2-isopropylmalate synthase: leuA (TUM20985_04420).
(2) alpha-Isopropylmalate <=> (2R,3S)-3-Isopropylmalate. alpha-Isopropylmalate <=> 2-Isopropylmaleate + H2O (R03968, EC 4.2.1.33). Catalysed by 3-isopropylmalate/(R)-2-methylmalate dehydratase large subunit: leuC (TUM20985_37450); 3-isopropylmalate/(R)-2-methylmalate dehydratase small subunit: leuD (TUM20985_37440). Then: (2R,3S)-3-Isopropylmalate <=> 2-Isopropylmaleate + H2O (R04001, EC 4.2.1.33). Catalysed by 3-isopropylmalate/(R)-2-methylmalate dehydratase large subunit: leuC; 3-isopropylmalate/(R)-2-methylmalate dehydratase small subunit: leuD.
(3) (2R,3S)-3-Isopropylmalate => 4-Methyl-2-oxopentanoate. (2R,3S)-3-Isopropylmalate + NAD+ <=> (2S)-2-Isopropyl-3-oxosuccinate + NADH + H+ (R04426, EC 1.1.1.85). Catalysed by 3-isopropylmalate dehydrogenase: leuB (TUM20985_37530). Then: 4-Methyl-2-oxopentanoate + CO2 <=> (2S)-2-Isopropyl-3-oxosuccinate (R01652). Non-enzymatic.

Isoleucine biosynthesis, pyruvate => 2-oxobutanoate (module M00535, partly present):
(1) Pyruvate => (R)-2-Methylmalate. Reaction R07399.
(2) (R)-2-Methylmalate => 2-Methylmaleate. (R)-2-Methylmalate <=> 2-Methylmaleate + H2O (R03896, EC 4.2.1.35). Catalysed by 3-isopropylmalate/(R)-2-methylmalate dehydratase large subunit: leuC; 3-isopropylmalate/(R)-2-methylmalate dehydratase small subunit: leuD.
(3) 2-Methylmaleate => D-erythro-3-Methylmalate. 2-Methylmaleate + H2O <=> D-erythro-3-Methylmalate (R03898, EC 4.2.1.35). Catalysed by 3-isopropylmalate/(R)-2-methylmalate dehydratase large subunit: leuC; 3-isopropylmalate/(R)-2-methylmalate dehydratase small subunit: leuD.
(4) D-erythro-3-Methylmalate => 2-Oxobutanoate. 2-Oxobutanoate + CO2 + NADH + H+ <=> D-erythro-3-Methylmalate + NAD+ (R00994, EC 1.1.1.85). Catalysed by 3-isopropylmalate dehydrogenase: leuB.

Further reactions:
- 3-Methyl-2-oxobutanoic acid <=> L-Valine. L-Valine + Pyruvate <=> 3-Methyl-2-oxobutanoic acid + L-Alanine (R01215, EC 2.6.1.66). Catalysed by alanine-synthesizing transaminase: TUM20985_52510.

Modules complete in this genome:
- Valine/isoleucine biosynthesis, pyruvate => valine / 2-oxobutanoate => isoleucine (M00019)
- Isoleucine biosynthesis, threonine => 2-oxobutanoate => isoleucine (M00570)
- Leucine biosynthesis, 2-oxoisovalerate => 2-oxoisocaproate (M00432)
